Organism: Amborella trichopoda
Source: MapMan bin assignment (PLAZA 5.0)

Oxidase (1):
ATR0561G114

MapMan bin: Nutrient uptake > sulfur assimilation > sulfite detoxification
Identifier: 25.2.2
Parent bin: Nutrient uptake > sulfur assimilation
Child terms with annotated genes: Nutrient uptake > sulfur assimilation > sulfite detoxification > sulfite oxidase (1)
